AGORA2 Flavobacterium cheniae DSM 22462: Galactose metabolism
Organism: Flavobacterium cheniae DSM 22462
3 reactions and 3 genes.

- D-Glucose 1-phosphate + H+ + UTP <-> Diphosphate + UDPglucose in the cytosol. UTP-Glucose-1-Phosphate Uridylyltransferase (EC 2.7.7.9), no gene assigned. MetaNetX MNXR69105.
- UDPglucose <-> UDP-D-galactose(2-) in the cytosol. UDPglucose 4-Epimerase (EC 5.1.3.2), encoded by Flavobacterium_cheniae_DSM_22462__.RAST.CDS.1856 or Flavobacterium_cheniae_DSM_22462__.RAST.CDS.1147. KEGG R00291; MetaNetX MNXR105057.
- H2O + Lactose -> D-Galactose + D-glucose in the cytosol. b-galactosidase (EC 3.2.1.23), encoded by Flavobacterium_cheniae_DSM_22462__.RAST.CDS.733. MetaNetX MNXR93705.